EMBL GEMs Jiangella alkaliphila DSM 45079: Fatty acid synthesis
Organism: Jiangella alkaliphila DSM 45079
3 reactions and 2 genes.
The model file names no subsystems; reactions are grouped by the subsystem or pathway that their identifiers have in BiGG, VMH, KEGG or MetaCyc, so a group may be only a fragment of its pathway.

1. Fatty acid biosynthesis (n-C20:0)
   3 H+ + Malonyl-[acyl-carrier protein] + 2 NADPH + Octadecanoyl-ACP (n-C18:0ACP) -> Acyl carrier protein + CO2 + H2O + 2 NADP+ + Eicosanoyl-ACP (n-C20:0)  (cytosol)

2. B-ketoacyl synthetase (n-C18:1)
   Acetyl-CoA + 22 H+ + 8 Malonyl-CoA + 15 NADPH -> 8 CO2 + 9 CoA + 7 H2O + 15 NADP+ + Octadecenoate (n-C18:1)  (cytosol)
   Genes: WP_046767839.1 and WP_046767848.1

3. B-ketoacyl synthetase (n-C16:1)
   Acetyl-CoA + 19 H+ + 7 Malonyl-CoA + 13 NADPH -> 7 CO2 + 8 CoA + 6 H2O + Hexadecenoate (n-C16:1) + 13 NADP+  (cytosol)
   Genes: WP_046767839.1 and WP_046767848.1